L-phenylalanine biosynthesis in Shewanella fodinae

Class: Amino-acid biosynthesis. Proteins placed by automatic annotation (unreviewed entries).

Sub-pathway: phenylpyruvate from prephenate
Step 1 of 1: prephenate dehydratase (EC 4.2.1.51). Genes: EDC91_10486 (A0A4R2FED3)
  prephenate + H(+) = 3-phenylpyruvate + CO2 + H2O [RHEA:21648]
